# Peinf101Scf04304g00023 targets

Organism: Petunia inflata
Source: PlantRegMap
Method: promoter scan with the factor's binding motif, no further support

Genes with the motif in their promoter (536):
Peinf101Scf00050g08002, Peinf101Scf01201t03001, Peinf101Scf00232g01012, Peinf101Scf00594g12001, Peinf101Scf00974t14001, Peinf101Scf00486t00001, Peinf101Scf00514t15001, Peinf101Scf00289g09012, Peinf101Scf00887g01030, Peinf101Scf03618g00004, Peinf101Scf00394t04001, Peinf101Scf00262g05006, Peinf101Scf02767g00010, Peinf101Scf00340g00011, Peinf101Scf00265g03028, Peinf101Scf03275t01001, Peinf101Scf00781t00001, Peinf101Scf03701g00022, Peinf101Scf02476g00019, Peinf101Scf00396g00029, Peinf101Scf17474g00003, Peinf101Scf01482g00028, Peinf101Scf02105t02001, Peinf101Scf00586g01014, Peinf101Scf01740t12001,
Peinf101Scf00351t01001, Peinf101Scf00116g07014, Peinf101Scf01317g06029, Peinf101Scf01889g06031, Peinf101Scf00149g02001, Peinf101Scf00756g00004, Peinf101Scf00832t03001, Peinf101Scf04508t00001, Peinf101Scf00227g04007, Peinf101Scf00536g04019, Peinf101Scf00288t07001, Peinf101Ctg13741687g00001, Peinf101Scf00267t01001, Peinf101Scf00434g08012, Peinf101Scf00364g02001, Peinf101Scf00384g03006, Peinf101Scf00418g11025, Peinf101Scf01117t04001, Peinf101Scf00007t07002, Peinf101Scf05217g00001, Peinf101Scf00262g04014, Peinf101Scf00146g02012, Peinf101Scf01380g08061, Peinf101Scf01788t01001, Peinf101Scf01026t05001,
Peinf101Scf00728t02001, Peinf101Scf00896t02001, Peinf101Scf00223t05001, Peinf101Scf14535g00018, Peinf101Scf02758g00015, Peinf101Scf01317g08012, Peinf101Scf01595g11010, Peinf101Scf00065t04001, Peinf101Scf00015g03021, Peinf101Scf00267t18001, Peinf101Scf00041t01001, Peinf101Scf00264g05032, Peinf101Scf01985t00001, Peinf101Scf04625g00010, Peinf101Scf01568t02001, Peinf101Scf01889g08037, Peinf101Scf00762g12026, Peinf101Scf00118g03002, Peinf101Scf00771g07001, Peinf101Scf05729g00012, Peinf101Scf02206t06001, Peinf101Scf00163g00017, Peinf101Scf00510g00004, Peinf101Scf01226g01040, Peinf101Scf00823g13049,
Peinf101Scf00176t06001, Peinf101Scf01666g00015, Peinf101Scf00618g07027, Peinf101Scf00107g11039, Peinf101Scf02591g00031, Peinf101Scf01214g03015, Peinf101Scf01436t09004, Peinf101Scf00618g06002, Peinf101Scf00055t16001, Peinf101Scf01021g06012, Peinf101Scf00692t07001, Peinf101Scf01184g03018, Peinf101Scf00393t01001, Peinf101Scf04293g00005, Peinf101Ctg13543614g00001, Peinf101Scf03731g00027, Peinf101Scf00713g01023, Peinf101Scf00234g01012, Peinf101Scf01021g05007, Peinf101Scf01652g00020, Peinf101Scf00277g11008, Peinf101Scf00181g08023, Peinf101Scf01969g01036, Peinf101Scf01317g06023, Peinf101Scf01218g10002,
Peinf101Scf00567g03005, Peinf101Scf02792t00002, Peinf101Scf01083g00012, Peinf101Scf02008g05050, Peinf101Scf01732t06001, Peinf101Scf01044g03033, Peinf101Scf04047g00006, Peinf101Scf00792g02020, Peinf101Ctg13701137g00002, Peinf101Scf00152g14025, Peinf101Scf00175g09031, Peinf101Scf07836g00008, Peinf101Scf00782g01005, Peinf101Scf02382g08047, Peinf101Scf01050g07020, Peinf101Scf02502g03028, Peinf101Scf02695g01005, Peinf101Scf02872t01001, Peinf101Scf02326g03024, Peinf101Scf01777t01001, Peinf101Scf00382g17006, Peinf101Scf09216g00001, Peinf101Scf00149g00010, Peinf101Scf00901t00001, Peinf101Scf01673t02001,
Peinf101Scf00618g04004, Peinf101Scf00214g04021, Peinf101Scf01786t01001, Peinf101Scf02315g00014, Peinf101Scf00653t06001, Peinf101Scf00756g02023, Peinf101Scf02550g00009, Peinf101Scf00055g15018, Peinf101Scf01080g00021, Peinf101Scf00123g02010, Peinf101Scf01468g05019, Peinf101Scf01945g03020, Peinf101Scf00324t04001, Peinf101Scf04951g00024, Peinf101Scf02268t00001, Peinf101Scf00146g13039, Peinf101Scf00882g02022, Peinf101Scf01244g05005, Peinf101Scf00347g13007, Peinf101Scf00507g03004, Peinf101Scf00962g05028, Peinf101Scf03322g00003, Peinf101Scf01047t08001, Peinf101Scf01932g03020, Peinf101Scf00203g06005,
Peinf101Scf06086g00026, Peinf101Scf01142g07029, Peinf101Scf00782g04014, Peinf101Scf01436g11018, Peinf101Scf00723g05010, Peinf101Scf00145g23014, Peinf101Scf00887g02022, Peinf101Scf00303g03016, Peinf101Scf00221g06004, Peinf101Scf00831g00008, Peinf101Scf00564t11001, Peinf101Scf01482g13034, Peinf101Scf00049g07030, Peinf101Scf00466t00001, Peinf101Scf01161t00001, Peinf101Scf00927g00022, Peinf101Scf00120t09002, Peinf101Scf01375t00001, Peinf101Scf03685g00002, Peinf101Scf00146g17035, Peinf101Scf00888t02001, Peinf101Scf00049g09041, Peinf101Ctg13273576g00001, Peinf101Scf02757g02029, Peinf101Scf01740g04017,
Peinf101Scf02030t01001, Peinf101Scf02326g01035, Peinf101Scf00056t02001, Peinf101Scf00437g05004, Peinf101Scf00207g01017, Peinf101Scf00459g06021, Peinf101Scf00434g03015, Peinf101Scf00961g02015, Peinf101Scf02974g02009, Peinf101Scf02093g03017, Peinf101Scf00122t06003, Peinf101Scf01163t02001, Peinf101Scf00125g05011, Peinf101Scf01737g03038, Peinf101Scf00713g10026, Peinf101Scf02770t01001, Peinf101Scf00552g01007, Peinf101Scf00148g06013, Peinf101Scf00204t13002, Peinf101Scf03029g01029, Peinf101Scf00267g10009, Peinf101Scf02382g05054, Peinf101Scf00295g00025, Peinf101Scf01802t00001, Peinf101Scf00167g04013,
Peinf101Scf00666t01002, Peinf101Scf01190g02020, Peinf101Scf01355g02014, Peinf101Scf04901t00001, Peinf101Scf00056g19043, Peinf101Scf00073g17013, Peinf101Scf02318g01045, Peinf101Scf00191g36009, Peinf101Scf00960t02001, Peinf101Scf00857t05001, Peinf101Scf00680g07026, Peinf101Scf00157g04010, Peinf101Scf00911t03001, Peinf101Scf02353g01024, Peinf101Scf00416g23028, Peinf101Scf00146g15021, Peinf101Scf01118g07005, Peinf101Scf01760g02040, Peinf101Scf00784g00046, Peinf101Scf00231t23001, Peinf101Scf01701t03002, Peinf101Scf00102t10001, Peinf101Scf00570g05018, Peinf101Scf00771g07003, Peinf101Scf02312g04002,
Peinf101Scf00471t12001, Peinf101Scf00247g00004, Peinf101Scf03069t02001, Peinf101Scf00364g11017, Peinf101Scf00200g01010, Peinf101Scf01126g02029, Peinf101Scf04005g00001, Peinf101Scf01732t00001, Peinf101Scf00810t02001, Peinf101Scf01317g11002, Peinf101Scf00979g00016, Peinf101Scf00679t09001, Peinf101Scf03588g00032, Peinf101Scf00445g02008, Peinf101Scf00174t01001, Peinf101Scf02339g01033, Peinf101Scf00311t03001, Peinf101Scf00792g01016, Peinf101Scf03867g00011, Peinf101Scf00816g08011, Peinf101Scf00106g00015, Peinf101Scf00150t11001, Peinf101Scf03448g00019, Peinf101Scf01788t01002, Peinf101Scf00151t12001,
Peinf101Scf00032g10010, Peinf101Scf01539t05001, Peinf101Scf02137g00048, Peinf101Scf00405t12001, Peinf101Scf00737t11001, Peinf101Scf00152g10003, Peinf101Scf01853g07050, Peinf101Scf02714g00020, Peinf101Scf04720g00012, Peinf101Scf06306g00013, Peinf101Scf01913g00013, Peinf101Scf01401g01027, Peinf101Scf01126t02001, Peinf101Scf07741g00009, Peinf101Scf02347g01026, Peinf101Scf00476g06040, Peinf101Scf03786g00014, Peinf101Scf00820g01031, Peinf101Scf00177g03016, Peinf101Scf01614g01040, Peinf101Scf00284t00001, Peinf101Scf02225g00001, Peinf101Scf02138g03031, Peinf101Scf00516g10005, Peinf101Scf00094t13001,
Peinf101Scf01044g04054, Peinf101Scf02318g03018, Peinf101Scf00295t00001, Peinf101Scf00265g01032, Peinf101Scf01556g05010, Peinf101Scf01790g01034, Peinf101Scf00146g13044, Peinf101Scf00244g17009, Peinf101Scf00926t05001, Peinf101Scf00197g11012, Peinf101Scf03382g00053, Peinf101Scf00122g06037, Peinf101Scf00191t00001, Peinf101Scf00067g03018, Peinf101Scf01302t02001, Peinf101Scf00692g22007, Peinf101Scf01008g01003, Peinf101Scf00231t01001, Peinf101Scf00120g15004, Peinf101Scf04512g00002, Peinf101Scf00614t08001, Peinf101Scf00347g04019, Peinf101Scf03045g00018, Peinf101Scf00571g00010, Peinf101Scf00898g00006,
Peinf101Scf00199g00005, Peinf101Scf01234g09046, Peinf101Scf00506g06027, Peinf101Scf00789t12001, Peinf101Scf01317g04063, Peinf101Scf00187t02001, Peinf101Scf01427g02021, Peinf101Scf00501t03001, Peinf101Scf03291g01002, Peinf101Scf00782t18001, Peinf101Scf00439g04009, Peinf101Scf00236t04002, Peinf101Scf00176g06017, Peinf101Scf02469g00002, Peinf101Scf00904g00002, Peinf101Scf00032g03017, Peinf101Scf01775g10016, Peinf101Scf00137t08001, Peinf101Scf01294g07084, Peinf101Scf01033g03011, Peinf101Scf00883g01018, Peinf101Scf00584g03009, Peinf101Scf01486t00001, Peinf101Scf11038g00005, Peinf101Scf00236g14010,
Peinf101Scf01153g10011, Peinf101Scf02085g03002, Peinf101Scf00832t04001, Peinf101Scf00049g07032, Peinf101Scf14535g00012, Peinf101Scf00417g00020, Peinf101Scf00321g02015, Peinf101Scf00255g10034, Peinf101Scf00665g20020, Peinf101Scf07164t00001, Peinf101Scf00323g00015, Peinf101Scf00071t14001, Peinf101Scf00126g04007, Peinf101Scf01453t00001, Peinf101Ctg13740741g00001, Peinf101Scf00391g01016, Peinf101Scf01380g08064, Peinf101Scf05157g00020, Peinf101Scf00683g00002, Peinf101Scf02288g05007, Peinf101Scf01174t09002, Peinf101Scf01367t02001, Peinf101Scf00753g13015, Peinf101Scf01151g00024, Peinf101Scf00182t05002,
Peinf101Scf01142g05058, Peinf101Scf00120t12001, Peinf101Scf00013g06023, Peinf101Scf01142g09033, Peinf101Scf00837g04005, Peinf101Scf00442g01019, Peinf101Scf05324t00001, Peinf101Scf03045g00021, Peinf101Scf00256g09014, Peinf101Scf03842g00003, Peinf101Scf02582t00001, Peinf101Scf01291g01007, Peinf101Scf00614g04021, Peinf101Scf00253t00001, Peinf101Scf02823t00001, Peinf101Scf05095g01024, Peinf101Scf00244t06001, Peinf101Scf00932g02019, Peinf101Scf01068g01017, Peinf101Scf00120g15032, Peinf101Scf00226g35008, Peinf101Scf00743g05017, Peinf101Scf02757g03057, Peinf101Scf00850g05022, Peinf101Scf00708t00003,
Peinf101Scf00442g03020, Peinf101Scf00521t06001, Peinf101Scf00211t06001, Peinf101Scf00082g12019, Peinf101Scf01175g08080, Peinf101Scf00447g04022, Peinf101Scf01294g00010, Peinf101Scf00762t09001, Peinf101Scf00440g00002, Peinf101Scf03171g00007, Peinf101Scf01117t02001, Peinf101Scf00421t21001, Peinf101Scf00144g01006, Peinf101Scf00156t08001, Peinf101Scf00470g02016, Peinf101Scf00298t01001, Peinf101Scf02757g02010, Peinf101Scf00049g16054, Peinf101Scf00504t04002, Peinf101Scf00650g21034, Peinf101Scf00205g08010, Peinf101Scf00743t00001, Peinf101Scf00559g11014, Peinf101Scf00267g08008, Peinf101Scf00381t19001,
Peinf101Scf06311t00001, Peinf101Scf01179g02030, Peinf101Scf00193g08011, Peinf101Scf00200g15003, Peinf101Scf09052g00005, Peinf101Scf01427g00012, Peinf101Scf01141t00001, Peinf101Scf01349g01006, Peinf101Scf03659g01009, Peinf101Scf09391g00001, Peinf101Scf11679g00004, Peinf101Scf00138g04026, Peinf101Scf00777g03025, Peinf101Scf02446g00021, Peinf101Scf01244g04004, Peinf101Scf01291t03001, Peinf101Scf00569g08001, Peinf101Scf00267g21025, Peinf101Scf00750t01001, Peinf101Scf00406t00001, Peinf101Scf00060g08010, Peinf101Scf00728g04014, Peinf101Scf01633g01008, Peinf101Scf00534t03002, Peinf101Scf01271g02031,
Peinf101Scf01034t00001, Peinf101Scf01755t00001, Peinf101Scf00019t01001, Peinf101Scf00791g11005, Peinf101Scf00226g01005, Peinf101Scf02855g00006, Peinf101Scf01292g01001, Peinf101Scf00482g08065, Peinf101Scf00540g05019, Peinf101Scf01110g00010, Peinf101Scf00100g07007, Peinf101Scf00650g28033, Peinf101Scf00056g18001, Peinf101Scf00736g06006, Peinf101Scf01933g01025, Peinf101Scf00373g35002, Peinf101Scf00587t06001, Peinf101Scf00564g01006, Peinf101Scf00558t09002, Peinf101Scf01482g02036, Peinf101Scf00403t11001, Peinf101Scf00141t04001, Peinf101Scf00113g08006, Peinf101Scf00476g09012, Peinf101Scf07165g00009,
Peinf101Scf01468g06001, Peinf101Scf07337g00001, Peinf101Scf00039g09008, Peinf101Scf00437t03001, Peinf101Scf00357g07031, Peinf101Scf00247g00005, Peinf101Scf00168t31001, Peinf101Scf00244t01002, Peinf101Scf00236g26001, Peinf101Scf02418g00004, Peinf101Scf00857g04022, Peinf101Scf01602t02001, Peinf101Scf00302t00001, Peinf101Ctg13743473g00001, Peinf101Scf02660t00001, Peinf101Scf00405g18026, Peinf101Scf00734g06015, Peinf101Scf00962g21029, Peinf101Scf00936g05006, Peinf101Scf00039g08012, Peinf101Scf00157g05002, Peinf101Scf01026t06001, Peinf101Scf04564g00019, Peinf101Scf01063t09002, Peinf101Scf00346g17013,
Peinf101Scf00974g05013, Peinf101Scf00337g04001, Peinf101Scf01192g06009, Peinf101Scf00445g11008, Peinf101Scf00434t10001, Peinf101Scf00221g07023, Peinf101Scf00239g16004, Peinf101Scf00633g04030, Peinf101Scf01254g00010, Peinf101Scf00468g07014, Peinf101Scf00019g06016, Peinf101Scf00295t01002, Peinf101Scf02653g00002, Peinf101Scf00044g23001, Peinf101Scf00234g10004, Peinf101Scf00614g06022, Peinf101Scf00665g25059, Peinf101Scf00582g03003, Peinf101Scf00118t01002, Peinf101Scf01272g02034, Peinf101Scf00586g05017, Peinf101Scf03656g00025, Peinf101Scf00062t04001, Peinf101Scf02633t04002, Peinf101Scf01853g06018,
Peinf101Scf00464g10024, Peinf101Scf00867g01001, Peinf101Scf06892t00001, Peinf101Scf00465t03002, Peinf101Scf00099t00001, Peinf101Scf00408g03010, Peinf101Scf00336g23037, Peinf101Scf01844g06005, Peinf101Scf03684g00004, Peinf101Scf02339g01029, Peinf101Scf00575g07035, Peinf101Scf01602g00002, Peinf101Scf00324t03001, Peinf101Scf00536g13017, Peinf101Scf00570g02017, Peinf101Scf02714g01036, Peinf101Scf02977t00001, Peinf101Scf00959g06018, Peinf101Scf02187t02001, Peinf101Scf00500g18029, Peinf101Scf00384g03004, Peinf101Ctg13215120g00002, Peinf101Scf00445t15001, Peinf101Scf00330g10042, Peinf101Scf00061g03027,
Peinf101Scf04884t00001, Peinf101Scf04103g00072, Peinf101Scf01018g03002, Peinf101Scf00877g02006, Peinf101Scf01836t05001, Peinf101Scf00506t20001, Peinf101Scf00035g04010, Peinf101Scf00075t00001, Peinf101Scf00250t01001, Peinf101Scf01117g10015, Peinf101Scf00500t14001
